Glyoxylate and dicarboxylate metabolism in Actinopolymorpha cephalotaxi CPCC 202808
Subsystem of EMBL GEMs Actinopolymorpha cephalotaxi CPCC 202808, a genome-scale metabolic model of Actinopolymorpha cephalotaxi CPCC 202808. It holds 3 reactions and 7 genes.
The model file names no subsystems; reactions are grouped by the subsystem or pathway that their identifiers have in BiGG, VMH, KEGG or MetaCyc, so a group may be only a fragment of its pathway.

- Glycolate + O2 -> Glyoxylate + Hydrogen peroxide in the cytosol. Glycolate oxidase (EC 1.1.3.15), encoded by WP_092879899.1 or WP_092889313.1 or (WP_092883717.1 and WP_092883718.1 and WP_092883808.1).
- Glyoxylate + H2O + Nicotinamide adenine dinucleotide -> 2 H+ + Nicotinamide adenine dinucleotide - reduced + Oxalate in the cytosol. Glyoxylate oxidase, encoded by WP_092880558.1.
- Glycine + H2O + O2 -> Glyoxylate + Hydrogen peroxide + Ammonium in the cytosol. Glycine oxidase (EC 1.4.3.19, 1.4.3.3), encoded by WP_092884275.1.

Genes: WP_092880558.1, WP_092879899.1, WP_092889313.1, WP_092883717.1, WP_092883718.1, WP_092883808.1, WP_092884275.1